Chorismate biosynthesis in Metarhizium hybridum

Class: Metabolic intermediate biosynthesis. Proteins placed by automatic annotation (unreviewed entries).

Sub-pathway: chorismate from D-erythrose 4-phosphate and phosphoenolpyruvate
Step 1 of 7: 3-deoxy-7-phosphoheptulonate synthase (EC 2.5.1.54). Genes: MAN_05879 (A0A0B4F2Z1)
  D-erythrose 4-phosphate + phosphoenolpyruvate + H2O = 7-phospho-2-dehydro-3-deoxy-D-arabino-heptonate + phosphate [RHEA:14717]
Step 6 of 7: 3-phosphoshikimate 1-carboxyvinyltransferase (EC 2.5.1.19); shikimate kinase (EC 2.7.1.71). Genes: MAN_08631 (A0A0B4F287)
  3-phosphoshikimate + phosphoenolpyruvate = 5-O-(1-carboxyvinyl)-3-phosphoshikimate + phosphate [RHEA:21256]
  shikimate + ATP = 3-phosphoshikimate + ADP + H(+) [RHEA:13121]

Not placed at a step:
Other members. Genes: MAN_02150 (A0A0B4FVC0)
